Organism: Hyunsoonleella flava. Proteins placed by automatic annotation (unreviewed entries).

Sub-pathway: GDP-L-fucose from GDP-alpha-D-mannose
Step 2 of 2: GDP-L-fucose synthase (EC 1.1.1.271). Genes: fcl (EYD45_14750, A0A4Q9FAR0)
  GDP-beta-L-fucose + NADP(+) = GDP-4-dehydro-alpha-D-rhamnose + NADPH + H(+) [RHEA:18885]

Pathway: GDP-L-fucose biosynthesis via de novo pathway (nucleotide-sugar biosynthesis) in Hyunsoonleella flava.
